Butanoate metabolism in Acetobacter orientalis 21F 2
Subsystem of EMBL GEMs Acetobacter orientalis 21F 2, a genome-scale metabolic model of Acetobacter orientalis 21F 2. It holds 3 reactions and 2 genes.
The model file names no subsystems; reactions are grouped by the subsystem or pathway that their identifiers have in BiGG, VMH, KEGG or MetaCyc, so a group may be only a fragment of its pathway.

- Nicotinamide adenine dinucleotide + R Acetoin → H+ + Nicotinamide adenine dinucleotide - reduced + Diacetyl in the cytosol. Acetoin dehydrogenase (EC 1.1.1.303), encoded by ACZKOO_RS07665 [WP_048840395_1].
- Nicotinamide adenine dinucleotide phosphate + R Acetoin → H+ + Nicotinamide adenine dinucleotide phosphate - reduced + Diacetyl in the cytosol. Acetoin dehydrogenase, encoded by ACZKOO_RS07665 [WP_048840395_1].
- CO2 + H2O ⇌ H+ + Bicarbonate in the cytosol. HCO3 equilibration reaction (EC 4.2.1.1), encoded by ACZKOO_RS10415 [WP_048840550_1] (can also be spontaneous).